Methionine biosynthesis in Haladaptatus halobius PSR5

Genome GCF_020618475.1 (Euryarchaeota); 6 of 10 orthologous groups present.

- ThrA, Homoserine dehydrogenase (COG0460; EC 1.1.1.3): LIW51_RS01785 (WP_227375544.1, 316 aa)
- MetC, Cystathionine gamma-synthase (COG0626; EC 2.5.1.48): LIW51_RS08665 (WP_227373639.1, 388 aa), LIW51_RS12565 (WP_227376801.1, 391 aa), LIW51_RS31085 (WP_227379910.1, 394 aa), LIW51_RS33240 (WP_227379753.1, 393 aa), LIW51_RS36900 (WP_227380592.1, 394 aa)
- MET2, Homoserine O-acetyltransferase (COG2021; EC 2.3.1.31): LIW51_RS14790 (WP_227374867.1, 382 aa)
- MET17, O-acetylhomoserine sulfhydrylase (COG2873; EC 2.5.1.49): LIW51_RS14795 (WP_227374868.1, 425 aa)
- MetE, Methionine synthase II (cobalamin-independent) (COG0620; EC 2.1.1.14): LIW51_RS07060 (WP_227376495.1, 375 aa), LIW51_RS07065 (WP_227376496.1, 331 aa)
- MetK2, Archaeal S-adenosylmethionine synthetase (COG1812; EC 2.5.1.6): LIW51_RS09450 (WP_227373828.1, 401 aa)
Not found in this genome: MetA (COG1897), MetH1 (COG0646), MetH2 (COG1410), MetK (COG0192)
